Porphyrin metabolism - Roseovarius rhodophyticola
KEGG pathway rrl00860
Organism: Roseovarius rhodophyticola (Prokaryotes > Bacteria > Alphaproteobacteria > Roseovarius)
Derived from the reference map by orthology, which does not show that the pathway is active here.
Only part of this genome's gene assignments is listed here.
Class: Metabolism > Metabolism of cofactors and vitamins

Porphyrins are a group of chemical compounds with the backbone ring structure consisting of four linked pyrrole units. Metal complexes of porphyrins, as well as those of corrinoids with the one-carbon shorter ring structure, play important biological roles. They include iron-containing heme, magnesium-containing chlorophyll, nickel-containing coenzyme F430 and cobalt-containing cobamide (such as vitamin B12 coenzyme) as shown in this map.

Heme biosynthesis, plants and bacteria, glutamate => heme (module M00121, partly present):
1. L-Glutamate => L-Glutamyl-tRNA(Glu). tRNA(Glu) + L-Glutamate + ATP <=> L-Glutamyl-tRNA(Glu) + Diphosphate + AMP (R05578, EC 6.1.1.17). Catalysed by glutamyl-tRNA synthetase: gltX (RZS32_011740), gltX (RZS32_017755).
2. L-Glutamyl-tRNA(Glu) => (S)-4-Amino-5-oxopentanoate. Reaction R04109.
3. (S)-4-Amino-5-oxopentanoate => 5-Aminolevulinate. Reaction R02272.
4. 5-Aminolevulinate => Porphobilinogen. 2 5-Aminolevulinate <=> Porphobilinogen + 2 H2O (R00036, EC 4.2.1.24). Catalysed by porphobilinogen synthase: hemB (RZS32_015730).
5. Porphobilinogen => Hydroxymethylbilane. 4 Porphobilinogen + H2O <=> Hydroxymethylbilane + 4 Ammonia (R00084, EC 2.5.1.61). Catalysed by hydroxymethylbilane synthase: hemC (RZS32_010395).
6. Hydroxymethylbilane => Uroporphyrinogen III. Reaction R03165.
7. Uroporphyrinogen III => Coproporphyrinogen III. Uroporphyrinogen III <=> Coproporphyrinogen III + 4 CO2 (R03197, EC 4.1.1.37). Catalysed by uroporphyrinogen decarboxylase: hemE (RZS32_010390).
8. Coproporphyrinogen III => Protoporphyrinogen IX. Coproporphyrinogen III + Oxygen <=> Protoporphyrinogen IX + 2 CO2 + 2 H2O (R03220, EC 1.3.3.3). Catalysed by coproporphyrinogen III oxidase: hemF (RZS32_005025). Alternatively: Coproporphyrinogen III + 2 S-Adenosyl-L-methionine <=> Protoporphyrinogen IX + 2 CO2 + 2 L-Methionine + 2 5'-Deoxyadenosine (R06895, EC 1.3.98.3). Catalysed by oxygen-independent coproporphyrinogen III oxidase: hemN (RZS32_009965).
9. Protoporphyrinogen IX => Protoporphyrin. Protoporphyrinogen IX + 3 Acceptor <=> Protoporphyrin + 3 Reduced acceptor (R12605, EC 1.3.99.-). Catalysed by protoporphyrinogen IX oxidase: hemJ (RZS32_007810).
10. Protoporphyrin => Heme. Protoporphyrin + Fe2+ <=> Heme + 2 H+ (R00310, EC 4.98.1.1). Catalysed by protoporphyrin/coproporphyrin ferrochelatase: hemH (RZS32_007975).

Cobalamin biosynthesis, cobyrinate a,c-diamide => cobalamin (module M00122, partly present):
1. Cob(II)yrinate a,c diamide => Adenosyl cobyrinate a,c diamide. 2 ATP + 2 Cob(II)yrinate a,c diamide + [Reduced NADPH---hemoprotein reductase] <=> 2 Triphosphate + 2 Adenosyl cobyrinate a,c diamide + [Oxidized NADPH---hemoprotein reductase] (R12184, EC 2.5.1.17). Catalysed by cob(I)alamin adenosyltransferase: cobO (RZS32_010285).
2. Adenosyl cobyrinate a,c diamide => Adenosyl cobyrinate hexaamide. Reaction R05225.
3. Adenosyl cobyrinate hexaamide => Adenosyl cobinamide. ATP + Adenosyl cobyrinate hexaamide + (R)-1-Aminopropan-2-ol <=> ADP + Orthophosphate + Adenosyl cobinamide (R07302, EC 6.3.1.10). Catalysed by adenosylcobinamide-phosphate synthase: cbiB (RZS32_010350).
4. Adenosyl cobinamide => Adenosyl cobinamide phosphate. Adenosyl cobinamide + ATP <=> Adenosyl cobinamide phosphate + ADP (R05221, EC 2.7.1.156). Catalysed by adenosylcobinamide kinase / adenosylcobinamide-phosphate guanylyltransferase: cobU (RZS32_009605). Alternatively: Adenosyl cobinamide + GTP <=> Adenosyl cobinamide phosphate + GDP (R06558, EC 2.7.1.156). Catalysed by adenosylcobinamide kinase / adenosylcobinamide-phosphate guanylyltransferase: cobU.
* Alternative to steps 3-4: Adenosyl cobyrinate hexaamide => Adenosyl cobinamide phosphate. Adenosyl cobyrinate hexaamide + D-1-Aminopropan-2-ol O-phosphate + ATP <=> Adenosyl cobinamide phosphate + ADP + Orthophosphate (R06529, EC 6.3.1.10). Catalysed by adenosylcobinamide-phosphate synthase: cbiB.
5. Adenosyl cobinamide phosphate => Adenosine-GDP-cobinamide. Adenosyl cobinamide phosphate + GTP <=> Adenosine-GDP-cobinamide + Diphosphate (R05222, EC 2.7.7.62). Catalysed by adenosylcobinamide kinase / adenosylcobinamide-phosphate guanylyltransferase: cobU.
6. New starting compound: Dimethylbenzimidazole => N1-(5-Phospho-alpha-D-ribosyl)-5,6-dimethylbenzimidazole. Nicotinate D-ribonucleotide + Dimethylbenzimidazole <=> Nicotinate + N1-(5-Phospho-alpha-D-ribosyl)-5,6-dimethylbenzimidazole + H+ (R04148, EC 2.4.2.21). Catalysed by nicotinate-nucleotide--dimethylbenzimidazole phosphoribosyltransferase: cobT (RZS32_003135).
7. N1-(5-Phospho-alpha-D-ribosyl)-5,6-dimethylbenzimidazole => alpha-Ribazole. Reaction R04594.
8. Adenosine-GDP-cobinamide + alpha-Ribazole => Cobamide coenzyme. Cobamide coenzyme + GMP <=> Adenosine-GDP-cobinamide + alpha-Ribazole (R05223, EC 2.7.8.26). Catalysed by adenosylcobinamide-GDP ribazoletransferase: cobS (RZS32_003140).

Siroheme biosynthesis, glutamyl-tRNA => siroheme (module M00846, partly present):
1. L-Glutamyl-tRNA(Glu) => (S)-4-Amino-5-oxopentanoate. Reaction R04109.
2. (S)-4-Amino-5-oxopentanoate => 5-Aminolevulinate. Reaction R02272.
3. 5-Aminolevulinate => Porphobilinogen. Reaction R00036 (hemB), as in step 4 of module M00121.
4. Porphobilinogen => Hydroxymethylbilane. Reaction R00084 (hemC), as in step 5 of module M00121.
5. Hydroxymethylbilane => Uroporphyrinogen III. Reaction R03165.
6. Uroporphyrinogen III => Precorrin 2. 2 S-Adenosyl-L-methionine + Uroporphyrinogen III <=> 2 S-Adenosyl-L-homocysteine + Precorrin 2 (R03194, EC 2.1.1.107). Catalysed by uroporphyrin-III C-methyltransferase / precorrin-2 dehydrogenase / sirohydrochlorin ferrochelatase: cysG (RZS32_018225); uroporphyrin-III C-methyltransferase: cobA (RZS32_018355).
7. Precorrin 2 => Sirohydrochlorin. Precorrin 2 + NAD+ <=> Sirohydrochlorin + NADH + H+ (R03947, EC 1.3.1.76). Catalysed by uroporphyrin-III C-methyltransferase / precorrin-2 dehydrogenase / sirohydrochlorin ferrochelatase: cysG.
8. Sirohydrochlorin => Siroheme. Siroheme + 2 H+ <=> Fe2+ + Sirohydrochlorin (R02864, EC 4.99.1.4). Catalysed by uroporphyrin-III C-methyltransferase / precorrin-2 dehydrogenase / sirohydrochlorin ferrochelatase: cysG.

Further reactions:
* Cobalt-sirohydrochlorin => Cobalt-factor III. Cobalt-sirohydrochlorin + S-Adenosyl-L-methionine <=> Cobalt-factor III + S-Adenosyl-L-homocysteine (R05808, EC 2.1.1.151). Catalysed by precorrin-2/cobalt-factor-2 C20-methyltransferase: cobI (RZS32_004305).
* Cobalt-factor III => Cobalt-precorrin 4. S-Adenosyl-L-methionine + Cobalt-factor III + Reduced acceptor <=> S-Adenosyl-L-homocysteine + Cobalt-precorrin 4 + Acceptor (R11580, EC 2.1.1.272). Catalysed by cobalt-precorrin 5A hydrolase / cobalt-factor III methyltransferase / precorrin-3B C17-methyltransferase: cobJ (RZS32_004300).
* Cobalt-precorrin 4 => Cobalt-precorrin 5A. Cobalt-precorrin 4 + S-Adenosyl-L-methionine <=> Cobalt-precorrin 5A + S-Adenosyl-L-homocysteine (R05810, EC 2.1.1.271). Catalysed by precorrin-4/cobalt-precorrin-4 C11-methyltransferase: cobM (RZS32_004290).
* Cobalt-precorrin 5A => Cobalt-precorrin 5B. Cobalt-precorrin 5A + H2O <=> Cobalt-precorrin 5B + Acetaldehyde (R07772, EC 3.7.1.12). Catalysed by cobalt-precorrin 5A hydrolase / cobalt-factor III methyltransferase / precorrin-3B C17-methyltransferase: cobJ.
* Cobalt-dihydro-precorrin 6 => Cobalt-precorrin 7. Cobalt-dihydro-precorrin 6 + S-Adenosyl-L-methionine <=> Cobalt-precorrin 7 + S-Adenosyl-L-homocysteine + CO2 (R07774, EC 2.1.1.196). Catalysed by precorrin-6B C5,15-methyltransferase / cobalt-precorrin-6B C5,C15-methyltransferase: cbiE (RZS32_004310).
* Cobalt-precorrin 7 => Cobalt-precorrin 8. Cobalt-precorrin 7 + S-Adenosyl-L-methionine <=> Cobalt-precorrin 8 + S-Adenosyl-L-homocysteine (R07775, EC 2.1.1.289). Catalysed by precorrin-6B C5,15-methyltransferase / cobalt-precorrin-6B C5,C15-methyltransferase: cbiE.
* Precorrin 2 => Precorrin 3A. S-Adenosyl-L-methionine + Precorrin 2 <=> S-Adenosyl-L-homocysteine + Precorrin 3A + H+ (R03948, EC 2.1.1.130). Catalysed by precorrin-2/cobalt-factor-2 C20-methyltransferase: cobI.
* Precorrin 3B => Precorrin 4. S-Adenosyl-L-methionine + Precorrin 3B <=> S-Adenosyl-L-homocysteine + Precorrin 4 (R05180, EC 2.1.1.131). Catalysed by cobalt-precorrin 5A hydrolase / cobalt-factor III methyltransferase / precorrin-3B C17-methyltransferase: cobJ.
* Precorrin 4 => Precorrin 5. S-Adenosyl-L-methionine + Precorrin 4 <=> S-Adenosyl-L-homocysteine + Precorrin 5 (R05181, EC 2.1.1.133). Catalysed by precorrin-4/cobalt-precorrin-4 C11-methyltransferase: cobM.
* Precorrin 6Y => Precorrin 8X. 2 S-Adenosyl-L-methionine + Precorrin 6Y <=> 2 S-Adenosyl-L-homocysteine + Precorrin 8X + CO2 (R05149, EC 2.1.1.132). Catalysed by precorrin-6B C5,15-methyltransferase / cobalt-precorrin-6B C5,C15-methyltransferase: cbiE.
* Hydrogenobyrinate a,c diamide => Cob(II)yrinate a,c diamide. Hydrogenobyrinate a,c diamide + Cobalt ion + ATP + H2O <=> Cob(II)yrinate a,c diamide + Orthophosphate + ADP + H+ (R05227, EC 6.6.1.2). Catalysed by cobaltochelatase CobS: cobS (RZS32_014840); cobaltochelatase CobT: cobT (RZS32_014830).
* Coproporphyrin III => Fe-coproporphyrin III. Fe-coproporphyrin III + 2 H+ <=> Coproporphyrin III + Fe2+ (R11329, EC 4.99.1.9). Catalysed by protoporphyrin/coproporphyrin ferrochelatase: hemH.
* Glycine => 5-Aminolevulinate. Succinyl-CoA + Glycine <=> 5-Aminolevulinate + CoA + CO2 (R00830, EC 2.3.1.37). Catalysed by 5-aminolevulinate synthase: hemA (RZS32_013305), hemA (RZS32_013665), hemA (RZS32_018120).
* Cob(I)yrinate a,c diamide => Adenosyl cobyrinate a,c diamide. Cob(I)yrinate a,c diamide + ATP <=> Adenosyl cobyrinate a,c diamide + Triphosphate (R05220, EC 2.5.1.17). Catalysed by cob(I)alamin adenosyltransferase: cobO.
* Uroporphyrinogen I => Coproporphyrinogen I. Uroporphyrinogen I <=> Coproporphyrinogen I + 4 CO2 (R04972, EC 4.1.1.37). Catalysed by uroporphyrinogen decarboxylase: hemE.
* Protoporphyrin => Magnesium protoporphyrin. ATP + Protoporphyrin + Magnesium cation + H2O <=> ADP + Orthophosphate + Magnesium protoporphyrin + 2 H+ (R03877, EC 6.6.1.1). Catalysed by magnesium chelatase subunit I: bchI (RZS32_013185).
* Magnesium protoporphyrin => Magnesium protoporphyrin monomethyl ester. S-Adenosyl-L-methionine + Magnesium protoporphyrin <=> S-Adenosyl-L-homocysteine + Magnesium protoporphyrin monomethyl ester (R04237, EC 2.1.1.11). Catalysed by magnesium-protoporphyrin O-methyltransferase: bchM (RZS32_013345).
* Magnesium protoporphyrin monomethyl ester => 13(1)-Hydroxy-magnesium-protoporphyrin IX 13-monomethyl ester. Magnesium protoporphyrin monomethyl ester + NADPH + H+ + Oxygen <=> 13(1)-Hydroxy-magnesium-protoporphyrin IX 13-monomethyl ester + NADP+ + H2O (R06265, EC 1.14.13.81). Catalysed by magnesium-protoporphyrin IX monomethyl ester (oxidative) cyclase: acsF (RZS32_013315).
* 13(1)-Hydroxy-magnesium-protoporphyrin IX 13-monomethyl ester => 13(1)-Oxo-magnesium-protoporphyrin IX 13-monomethyl ester. 13(1)-Hydroxy-magnesium-protoporphyrin IX 13-monomethyl ester + NADPH + H+ + Oxygen <=> 13(1)-Oxo-magnesium-protoporphyrin IX 13-monomethyl ester + NADP+ + 2 H2O (R06266, EC 1.14.13.81). Catalysed by magnesium-protoporphyrin IX monomethyl ester (oxidative) cyclase: acsF.
* 13(1)-Oxo-magnesium-protoporphyrin IX 13-monomethyl ester => Divinylprotochlorophyllide. 13(1)-Oxo-magnesium-protoporphyrin IX 13-monomethyl ester + NADPH + H+ + Oxygen <=> Divinylprotochlorophyllide + NADP+ + 2 H2O (R06267, EC 1.14.13.81). Catalysed by magnesium-protoporphyrin IX monomethyl ester (oxidative) cyclase: acsF.
* Divinylprotochlorophyllide => Protochlorophyllide. Divinylprotochlorophyllide + 2 H+ <=> Protochlorophyllide (R06271). Catalysed by divinyl protochlorophyllide a 8-vinyl-reductase: bchJ (RZS32_013405), bchJ (RZS32_016550).
* Chlorophyllide => Chlorophyll a. Chlorophyllide + Phytyl diphosphate <=> Chlorophyll a + Diphosphate (R06284, EC 2.5.1.62). Catalysed by chlorophyll/bacteriochlorophyll a synthase: chlG (RZS32_013385).
* Chlorophyllide => 3-Vinylbacteriochlorophyllide a. Chlorophyllide + 2 Reduced ferredoxin + ATP + H2O + 2 H+ <=> 3-Vinylbacteriochlorophyllide a + 2 Oxidized ferredoxin + ADP + Orthophosphate (R09053, EC 1.3.7.15). Catalysed by 3,8-divinyl chlorophyllide a/chlorophyllide a reductase subunit Y: bchY (RZS32_013245); 3,8-divinyl chlorophyllide a/chlorophyllide a reductase subunit Z: bchZ (RZS32_013255).
* 3-Vinylbacteriochlorophyllide a => 3-Hydroxyethylbacteriochlorophyllide a. 3-Vinylbacteriochlorophyllide a + H2O <=> 3-Hydroxyethylbacteriochlorophyllide a (R09054, EC 4.2.1.165). Catalysed by 3-vinyl bacteriochlorophyllide hydratase: bchF (RZS32_013370).
* 3-Hydroxyethylbacteriochlorophyllide a => Bacteriochlorophyllide a. 3-Hydroxyethylbacteriochlorophyllide a + NAD+ <=> Bacteriochlorophyllide a + NADH + H+ (R09055, EC 1.1.1.396). Catalysed by bacteriochlorophyllide a dehydrogenase: bchC (RZS32_013235).
* Bacteriochlorophyllide b => Geranylgeranyl bacteriochlorophyllide b. Bacteriochlorophyllide b + Geranylgeranyl diphosphate <=> Geranylgeranyl bacteriochlorophyllide b + Diphosphate (R11517, EC 2.5.1.133). Catalysed by chlorophyll/bacteriochlorophyll a synthase: chlG.
* Bacteriochlorophyllide a => Geranylgeranyl bacteriochlorophyllide a. Geranylgeranyl diphosphate + Bacteriochlorophyllide a <=> Geranylgeranyl bacteriochlorophyllide a + Diphosphate (R11514, EC 2.5.1.133). Catalysed by chlorophyll/bacteriochlorophyll a synthase: chlG.
* Chlorophyllide => 3-Hydroxyethylchlorophyllide a. Chlorophyllide + H2O <=> 3-Hydroxyethylchlorophyllide a (R09059, EC 4.2.1.165). Catalysed by 3-vinyl bacteriochlorophyllide hydratase: bchF.
* 3-Hydroxyethylchlorophyllide a => 3-Hydroxyethylbacteriochlorophyllide a. 3-Hydroxyethylchlorophyllide a + 2 Reduced ferredoxin + ATP + H2O + 2 H+ <=> 3-Hydroxyethylbacteriochlorophyllide a + 2 Oxidized ferredoxin + ADP + Orthophosphate (R09060, EC 1.3.7.15). Catalysed by 3,8-divinyl chlorophyllide a/chlorophyllide a reductase subunit Y: bchY; 3,8-divinyl chlorophyllide a/chlorophyllide a reductase subunit Z: bchZ.
* Chlorophyllide b => Chlorophyll b. Chlorophyllide b + Phytyl diphosphate <=> Chlorophyll b + Diphosphate (R09067, EC 2.5.1.62). Catalysed by chlorophyll/bacteriochlorophyll a synthase: chlG.
* Protochlorophyllide => Chlorophyllide. Chlorophyllide + Oxidized ferredoxin + 2 ADP + 2 Orthophosphate <=> Protochlorophyllide + Reduced ferredoxin + 2 ATP + 2 H2O (R06282, EC 1.3.7.7). Catalysed by light-independent protochlorophyllide reductase subunit L: bchL (RZS32_013350); light-independent protochlorophyllide reductase subunit B: bchB (RZS32_013360).
* 13(1)-Oxo-magnesium-protoporphyrin IX 13-monomethyl ester => Divinylprotochlorophyllide. 13(1)-Oxo-magnesium-protoporphyrin IX 13-monomethyl ester + S-Adenosyl-L-methionine <=> Divinylprotochlorophyllide + 5'-Deoxyadenosine + L-Methionine (R06270, EC 1.21.98.3). Catalysed by anaerobic magnesium-protoporphyrin IX monomethyl ester cyclase: bchE (RZS32_016545).
* 13(1)-Hydroxy-magnesium-protoporphyrin IX 13-monomethyl ester => 13(1)-Oxo-magnesium-protoporphyrin IX 13-monomethyl ester. 13(1)-Hydroxy-magnesium-protoporphyrin IX 13-monomethyl ester + S-Adenosyl-L-methionine <=> 13(1)-Oxo-magnesium-protoporphyrin IX 13-monomethyl ester + 5'-Deoxyadenosine + L-Methionine (R06269, EC 1.21.98.3). Catalysed by anaerobic magnesium-protoporphyrin IX monomethyl ester cyclase: bchE.
* Magnesium protoporphyrin monomethyl ester => 13(1)-Hydroxy-magnesium-protoporphyrin IX 13-monomethyl ester. Magnesium protoporphyrin monomethyl ester + S-Adenosyl-L-methionine + H2O <=> 13(1)-Hydroxy-magnesium-protoporphyrin IX 13-monomethyl ester + 5'-Deoxyadenosine + L-Methionine (R06268, EC 1.21.98.3). Catalysed by anaerobic magnesium-protoporphyrin IX monomethyl ester cyclase: bchE.
* Fe2+ => Fe3+. Oxygen + 4 Fe2+ + 4 H+ <=> 4 Fe3+ + 2 H2O (R00078, EC 1.16.3.1). Catalysed by bacterioferritin: bfr (RZS32_012900).
* Heme => Heme O. Heme + H2O + trans,trans-Farnesyl diphosphate <=> Heme O + Diphosphate (R07411, EC 2.5.1.141). Catalysed by heme o synthase: cyoE (RZS32_012395).
* Heme O => Heme A. Heme O + H2O + 2 Acceptor <=> Heme A + 2 Reduced acceptor (R07412, EC 1.17.99.9). Catalysed by heme a synthase: ctaA (RZS32_016675).
* Cob(I)alamin => Cobamide coenzyme. ATP + Cob(I)alamin <=> Triphosphate + Cobamide coenzyme (R01492, EC 2.5.1.17). Catalysed by cob(I)alamin adenosyltransferase: cobO.
* Cobinamide => Adenosyl cobinamide. ATP + Cobinamide <=> Triphosphate + Adenosyl cobinamide (R07268, EC 2.5.1.17). Catalysed by cob(I)alamin adenosyltransferase: cobO.
